One subsystem of EMBL GEMs Streptomyces phaeochromogenes NRRL B 1248, a genome-scale metabolic model of Streptomyces phaeochromogenes NRRL B 1248: 13 reactions and 7 genes.
The model file names no subsystems; reactions are grouped by the subsystem or pathway that their identifiers have in BiGG, VMH, KEGG or MetaCyc, so a group may be only a fragment of its pathway.

- 3 H+ + (S)-Methylmalonyl-CoA + 2 NADPH + Arachidic acid => CO2 + CoA + H2O + 2 NADP+ + Methyl behenic acid in the cytosol. FASm220, encoded by WP_079053334.1.
- 3 H+ + (S)-Methylmalonyl-CoA + 2 NADPH + Methyl behenic acid => CO2 + CoA + H2O + 2 NADP+ + Dimethyl lignoceric acid in the cytosol. FASm240, encoded by WP_079053334.1.
- 3 H+ + (S)-Methylmalonyl-CoA + 2 NADPH + Dimethyl lignoceric acid => CO2 + CoA + H2O + 2 NADP+ + Tri-methyl hexacosanoate in the cytosol. FASm260, encoded by WP_079053334.1.
- 3 H+ + (S)-Methylmalonyl-CoA + 2 NADPH + Tri-methyl hexacosanoate => CO2 + CoA + H2O + 2 NADP+ + Tetra-methyl octacosanoate in the cytosol. FASm280, encoded by WP_079053334.1.
- 2 H+ + 2 Tetra-methyl octacosanoate + Phthiocerol A => 2 H2O + Phthiocerol dimycocerosate A (Mtb) in the cytosol. PDIMAS, no gene assigned.
- 5 L Glutamyl L alanine => L-Alanine + 5-Oxoproline in the cytosol. GGLUCT2, no gene assigned.
- Acyl carrier protein + Arachidyl coenzyme A <=> CoA + Eicosanoyl-ACP (n-C20:0) in the cytosol. ARACHTA, no gene assigned.
- 14 H+ + 2 Malonyl-CoA + 2 (S)-Methylmalonyl-CoA + 10 NADPH + Eicosanoyl-ACP (n-C20:0) => 2 CO2 + 4 CoA + 5 H2O + 10 NADP+ + Phthiocerol precursor bound ACP in the cytosol. PREPTHS, encoded by WP_055611711.1 and WP_055613517.1 and WP_063997169.1 and WP_079052851.1.
- H2O + Phthiocerol precursor bound ACP => Acyl carrier protein + H+ + Phthiocerol precursor in the cytosol. PREPHACPH, encoded by OG437_RS23855.
- Acyl carrier protein + Phthiocerol precursor bound coenzyme A <=> CoA + Phthiocerol precursor bound ACP in the cytosol. PREPTTA, no gene assigned.
- ATP + CoA + Phthiocerol precursor => AMP + Diphosphate + Phthiocerol precursor bound coenzyme A in the cytosol. FACOALPREPH, encoded by WP_055611710.1.
- H+ + Phthiocerol precursor => CO2 + Phthiodolone in the cytosol. PHTHDLS, no gene assigned.
- S-Adenosyl-L-methionine + NADPH + Phthiodolone => S-Adenosyl-L-homocysteine + NADP+ + Phthiocerol A in the cytosol. PHTHS, no gene assigned.

Subsystem: Membrane Metabolism